MapMan bin: Amino acid metabolism > biosynthesis > pyruvate family > pyruvate-derived amino acids > acetolactate synthase complex
Species: Hordeum vulgare
Database: MapMan bin assignment (PLAZA 5.0)
Identifier: 4.1.3.2.1
Parent bin: Amino acid metabolism > biosynthesis > pyruvate family > pyruvate-derived amino acids
Child terms with annotated genes: Amino acid metabolism > biosynthesis > pyruvate family > pyruvate-derived amino acids > acetolactate synthase complex > catalytic subunit (1); Amino acid metabolism > biosynthesis > pyruvate family > pyruvate-derived amino acids > acetolactate synthase complex > regulatory subunit (2)

Amino acid metabolism > biosynthesis > pyruvate family > pyruvate-derived amino acids > acetolactate synthase complex > catalytic subunit (1):
Horvu_MOREX_6H01G444500

Amino acid metabolism > biosynthesis > pyruvate family > pyruvate-derived amino acids > acetolactate synthase complex > regulatory subunit (2):
- Horvu_MOREX_4H01G094900
- Horvu_MOREX_6H01G329200
